# Multi-process regulation > circadian clock system > evening element regulation > Evening Complex (EC) > component ELF4

Organism: Oryza sativa ssp. japonica
Source: MapMan bin assignment (PLAZA 5.0)

Genes assigned to this bin (2):
- LOC4333090 (protein ELF4-LIKE 3)
- LOC4345389 (protein ELF4-LIKE 4)

Identifier: 27.1.6.3.3
Parent bin: Multi-process regulation > circadian clock system > evening element regulation > Evening Complex (EC)
